Organism: Beta vulgaris
Source: MapMan bin assignment (PLAZA 5.0)

Genes assigned to this bin (1):
- EL10Ac3g05888

MapMan bin: Lipid metabolism > glycerolipid biosynthesis > phosphatidate > plastidial phosphatidate biosynthesis > lysophosphatidate acyltransferase (ATS2)
Identifier: 5.2.1.1.3
Parent bin: Lipid metabolism > glycerolipid biosynthesis > phosphatidate > plastidial phosphatidate biosynthesis
